MapMan bin: Cellular respiration > oxidative phosphorylation > ATP synthase complex > membrane MF0 subcomplex
Species: Lactuca sativa
Database: MapMan bin assignment (PLAZA 5.0)
Identifier: 2.4.6.1
Parent bin: Cellular respiration > oxidative phosphorylation > ATP synthase complex
Child terms with annotated genes: Cellular respiration > oxidative phosphorylation > ATP synthase complex > membrane MF0 subcomplex > subunit a (1); Cellular respiration > oxidative phosphorylation > ATP synthase complex > membrane MF0 subcomplex > subunit b (3); Cellular respiration > oxidative phosphorylation > ATP synthase complex > membrane MF0 subcomplex > subunit c (3); Cellular respiration > oxidative phosphorylation > ATP synthase complex > membrane MF0 subcomplex > subunit d (2); Cellular respiration > oxidative phosphorylation > ATP synthase complex > membrane MF0 subcomplex > subunit g (3); Cellular respiration > oxidative phosphorylation > ATP synthase complex > membrane MF0 subcomplex > subunit ATP6 (1)

Cellular respiration > oxidative phosphorylation > ATP synthase complex > membrane MF0 subcomplex > subunit a (1):
Lsat_1_v5_gn_5_16121

Cellular respiration > oxidative phosphorylation > ATP synthase complex > membrane MF0 subcomplex > subunit b (3):
- Lsat_1_v5_gn_0_35060
- Lsat_1_v5_gn_1_118900
- Lsat_1_v5_gn_5_43041

Cellular respiration > oxidative phosphorylation > ATP synthase complex > membrane MF0 subcomplex > subunit c (3):
Lsat_1_v5_gn_3_89840, Lsat_1_v5_gn_7_80061, Lsat_1_v5_gn_8_111781

Cellular respiration > oxidative phosphorylation > ATP synthase complex > membrane MF0 subcomplex > subunit d (2):
- Lsat_1_v5_gn_1_50021
- Lsat_1_v5_gn_6_26321

Cellular respiration > oxidative phosphorylation > ATP synthase complex > membrane MF0 subcomplex > subunit g (3):
Lsat_1_v5_gn_5_146000 Lsat_1_v5_gn_6_13201 Lsat_1_v5_gn_7_37880

Cellular respiration > oxidative phosphorylation > ATP synthase complex > membrane MF0 subcomplex > subunit ATP6 (1):
Lsat_1_v5_gn_5_168880
